Organism: Zemynaea arenosa. Proteins placed by automatic annotation (unreviewed entries).

Other members. Genes: acpP (E4L96_18425, A0A4Y9S206)

Pathway: KDO(2)-lipid A biosynthesis (glycolipid biosynthesis) in Zemynaea arenosa.
